Latilactobacillus sakei w-1

Carbohydrate-active enzymes of this genome, by CAZy family (locus or protein name [GenBank protein]).
Taxonomy ID: 1599
Lineage: cellular organisms; Bacteria; Bacillati; Bacillota; Bacilli; Lactobacillales; Lactobacillaceae; Latilactobacillus
Glycoside Hydrolases (GH) in 24 proteins; GlycosylTransferases (GT) in 20 proteins; Polysaccharide Lyases (PL) in 1 proteins; Carbohydrate Esterases (CE) in 3 proteins; Auxiliary Activitys (AA) in 1 proteins; Carbohydrate-Binding Modules (CBM) in 4 proteins

GH1
  ACBP45_06475 [XEO93242.1]
  ACBP45_08505 [XEO93625.1]
  ACBP45_09380 [XEO93784.1]
GH2
  ACBP45_09450 [XEO93797.1]
GH13
  ACBP45_09940 [XEO93878.1]
  ACBP45_06590 [XEO93265.1]
GH25
  ACBP45_08540 [XEO93632.1]
  ACBP45_06985 [XEO93340.1]
  ACBP45_09920 [XEO93874.1]
GH28
  ACBP45_04185 [XEO94720.1]
GH32
  ACBP45_09950 [XEO93880.1]
GH35
  ACBP45_04395 [XEO94759.1]
GH36
  ACBP45_09960 [XEO93882.1]
GH43
  ACBP45_10235 [XEO93933.1]
GH65
  ACBP45_09370 (fragment) [XEO93782.1]
GH73
  ACBP45_02935 [XEO94480.1]
  ACBP45_08635 [XEO93650.1]
GH73+CBM50+CBM50+CBM50+CBM50+CBM50
  ACBP45_08010 [XEO93531.1]
GH88
  ACBP45_09900 [XEO93870.1]
  ACBP45_04315 [XEO94745.1]
  ACBP45_04390 [XEO94758.1]
GH105
  ACBP45_04180 [XEO94719.1]
GH154
  ACBP45_09905 [XEO93871.1]
GH170
  ACBP45_05825 [XEO93118.1]
GT2
  ACBP45_06730 [XEO93293.1]
  ACBP45_03180 [XEO94526.1]
  ACBP45_08710 [XEO93663.1]
  ACBP45_08450 [XEO93615.1]
GT4
  ACBP45_06625 [XEO93272.1]
  ACBP45_08395 [XEO93605.1]
  ACBP45_02475 [XEO94398.1]
  ACBP45_08715 [XEO93664.1]
GT8+GT8
  ACBP45_08195 [XEO93565.1]
  ACBP45_00740 [XEO94099.1]
GT26
  ACBP45_08705 [XEO93662.1]
GT28
  ACBP45_04050 (MurG) [XEO94693.1]
GT51
  ACBP45_05180 [XEO92995.1]
  ACBP45_02120 [XEO94361.1]
  ACBP45_03355 [XEO94559.1]
GT113
  ACBP45_08380 [XEO93602.1]
GT119
  ACBP45_05975 [XEO93148.1]
  ACBP45_06205 [XEO93191.1]
GT125
  ACBP45_08375 [XEO93601.1]
GTnc
  ACBP45_08740 [XEO93669.1]
PL12
  ACBP45_04345 [XEO94750.1]
CE4
  ACBP45_10025 [XEO93895.1]
CE9
  ACBP45_02885 (NagA) [XEO94470.1]
  ACBP45_08780 (NagA) [XEO93677.1]
AA10
  ACBP45_05650 [XEO94940.1]
CBM50
  ACBP45_06410 [XEO93231.1]
  ACBP45_05690 [XEO93091.1]
  ACBP45_06455 [XEO93238.1]